XMP biosynthesis via de novo pathway in Rhodoglobus vestalii

Class: Purine metabolism. Proteins placed by automatic annotation (unreviewed entries).

Sub-pathway: XMP from IMP
Step 1 of 1: IMP dehydrogenase (EC 1.1.1.205). Genes: guaB (FB472_2096, A0A8H2K870)
  IMP + NAD(+) + H2O = XMP + NADH + H(+) [RHEA:11708]
